Pathway: DNA replication - Vibrio tarriae
KEGG pathway vti03030
Organism: Vibrio tarriae (Prokaryotes > Bacteria > other Gammaproteobacteria > Vibrio)
Derived from the reference map by orthology, which does not show that the pathway is active here.
Only part of this genome's gene assignments is listed here.
Class: Genetic Information Processing > Replication and repair

A complex network of interacting proteins and enzymes is required for DNA replication. Generally, DNA replication follows a multistep enzymatic pathway. At the DNA replication fork, a DNA helicase (DnaB or MCM complex) precedes the DNA synthetic machinery and unwinds the duplex parental DNA in cooperation with the SSB or RPA. On the leading strand, replication occurs continuously in a 5 to 3 direction, whereas on the lagging strand, DNA replication occurs discontinuously by synthesis and joining of short Okazaki fragments. In prokaryotes, the leading strand replication apparatus consists of a DNA polymerase (pol III core), a sliding clamp (beta), and a clamp loader (gamma delta complex). The DNA primase (DnaG) is needed to form RNA primers. Normally, during replication of the lagging-strand DNA template, an RNA primer is removed either by an RNase H or by the 5 to 3 exonuclease activity of DNA pol I, and the DNA ligase joins the Okazaki fragments. In eukaryotes, three DNA polymerases (alpha, delta, and epsilon) have been identified. DNA primase forms a permanent complex with DNA polymerase alpha. PCNA and RFC function as a clamp and a clamp loader. FEN 1 and RNase H1 remove the RNA from the Okazaki fragments and DNA ligase I joins the DNA.

Genes
  CEQ48_14045: DNA ligase (NAD(+)) LigA [K01972; EC 6.5.1.2]
  CEQ48_17140: replicative DNA helicase [K02314; EC 5.6.2.3]
  CEQ48_16280: DNA primase [K02316; EC 2.7.7.101]
  CEQ48_19265: DNA polymerase I [K02335; EC 2.7.7.7]
  CEQ48_07740: DNA polymerase III subunit alpha [K02337; EC 2.7.7.7]
  CEQ48_18710: DNA polymerase III subunit beta [K02338; EC 2.7.7.7]
  CEQ48_06505: DNA polymerase III subunit chi [K02339; EC 2.7.7.7]
  CEQ48_14130: DNA polymerase III subunit delta [K02340; EC 2.7.7.7]
  holB (CEQ48_08895): DNA polymerase III subunit delta' [K02341; EC 2.7.7.7]
  CEQ48_07790: DNA polymerase III subunit epsilon [K02342; EC 2.7.7.7]
  CEQ48_12275: DNA polymerase III subunit epsilon [K02342; EC 2.7.7.7]
  CEQ48_17570: DNA polymerase III subunit epsilon [K02342; EC 2.7.7.7]
  CEQ48_13640: DNA polymerase III subunit gamma/tau [K02343; EC 2.7.7.7]
  CEQ48_15575: DNA polymerase III subunit psi [K02344; EC 2.7.7.7]
  CEQ48_07785: ribonuclease HI [K03469; EC 3.1.26.4]
  CEQ48_18165: ribonuclease H [K03469; EC 3.1.26.4]
  CEQ48_07735: ribonuclease HII [K03470; EC 3.1.26.4]
